A KEGG organism pathway
Organism: Brevibacillus humidisoli (Prokaryotes > Bacteria > Bacilli > Brevibacillus)
Projected from a reference pathway through KEGG orthologs, so not all of it need apply to this organism.

Interactions and regulation (reference wiring, genes placed by orthology):
* Key: -> activation, -| inhibition, => induced expression, =| repressed expression, --- binding, -+- dissociation, ..> indirect effect, -/- lost interaction, ... state change.
* LOK74_01715 [MMAB] -> Cob(II)alamin (binding/association)
* Cobamide coenzyme --- meaB

Genes:
* LOK74_01715: cob(I)yrinic acid a,c-diamide adenosyltransferase [K00798; EC 2.5.1.17]
* meaB (LOK74_19555): methylmalonyl Co-A mutase-associated GTPase MeaB [K07588; EC 3.6.5.-]
* metH (LOK74_11305): methionine synthase [K00548; EC 2.1.1.13]

The pathway described above: Cobalamin transport and metabolism - Brevibacillus humidisoli
KEGG pathway bhui04980
Class: Organismal Systems > Digestive system
